# O-Antigen repeat unit biosynthesis - Pectobacterium versatile
KEGG pathway pvz00542
Organism: Pectobacterium versatile (Prokaryotes > Bacteria > Enterobacteria > Pectobacterium)
The steps and any description are KEGG's general ones. This genome's genes are matched to them by orthology.
Class: Metabolism > Glycan biosynthesis and metabolism

[Genes]
* wecA2 (OA04_15010): undecaprenyl-phosphate alpha-N-acetylglucosaminyltransferase [K02851; EC 2.7.8.33, 2.7.8.35]
* wecA (OA04_42790): undecaprenyl-phosphate alpha-N-acetylglucosaminyl1-phosphate transferase [K02851; EC 2.7.8.33, 2.7.8.35]
